Pathway: Pyrimidine metabolism - Paenibacillus roseipurpureus
KEGG pathway proo00240
Organism: Paenibacillus roseipurpureus (Prokaryotes > Bacteria > Bacilli > Paenibacillus)
The steps and any description are KEGG's general ones. This genome's genes are matched to them by orthology.
Class: Metabolism > Nucleotide metabolism

## Pyrimidine deoxyribonucleotide biosynthesis, UDP => dTTP (module M00938, complete in this genome)
Step 1: UDP => dUDP. dUDP + Thioredoxin disulfide + H2O <=> Thioredoxin + UDP (R02018, EC 1.17.4.1). Catalysed by ribonucleoside-diphosphate reductase alpha chain: MJB10_18315, nrdE (MJB10_20895); ribonucleoside-diphosphate reductase beta chain: nrdF (MJB10_20890).
Step 2: dUDP <=> dUTP. ATP + dUDP <=> ADP + dUTP (R02331, EC 2.7.4.6). Catalysed by nucleoside-diphosphate kinase: ndk (MJB10_15030).
Step 3: dUTP => dUMP. dUTP + H2O <=> dUMP + Diphosphate (R02100, EC 3.6.1.23). Catalysed by dUTP diphosphatase: dut (MJB10_11580).
Step 4: dUMP => dTMP. dUMP + 5,10-Methylenetetrahydrofolate <=> Dihydrofolate + dTMP (R02101, EC 2.1.1.45). Catalysed by thymidylate synthase: thyA (MJB10_21450).
Step 5: dTMP => dTDP. ATP + dTMP <=> ADP + dTDP (R02094, EC 2.7.4.9). Catalysed by dTMP kinase: tmk (MJB10_00870).
Step 6: dTDP <=> dTTP. ATP + dTDP <=> ADP + dTTP (R02093, EC 2.7.4.6). Catalysed by nucleoside-diphosphate kinase: ndk.

## Pyrimidine ribonucleotide biosynthesis, UMP => UDP/UTP,CDP/CTP (module M00052, complete in this genome)
Step 1: UMP <=> UDP. ATP + UMP <=> ADP + UDP (R00158, EC 2.7.4.22). Catalysed by uridylate kinase: pyrH (MJB10_11475), pyrH (MJB10_25495).
Step 2: UDP <=> UTP. ATP + UDP <=> ADP + UTP (R00156, EC 2.7.4.6). Catalysed by nucleoside-diphosphate kinase: ndk.
Step 3: UTP => CTP. ATP + UTP + Ammonia <=> ADP + Orthophosphate + CTP (R00571, EC 6.3.4.2). Catalysed by CTP synthase: MJB10_25245. Alternatively: ATP + UTP + L-Glutamine + H2O <=> ADP + Orthophosphate + CTP + L-Glutamate (R00573, EC 6.3.4.2). Catalysed by CTP synthase: MJB10_25245.
Step 4: CTP <=> CDP. ATP + CDP <=> ADP + CTP (R00570, EC 2.7.4.6). Catalysed by nucleoside-diphosphate kinase: ndk.

## Deoxyribonucleotide biosynthesis, ADP/GDP/CDP/UDP => dATP/dGTP/dCTP/dUTP (module M00053, complete in this genome)
Step 1: ADP => dADP. dADP + Thioredoxin disulfide + H2O <=> Thioredoxin + ADP (R02017, EC 1.17.4.1). Catalysed by ribonucleoside-diphosphate reductase alpha chain: MJB10_18315, nrdE; ribonucleoside-diphosphate reductase beta chain: nrdF.
Step 2: dADP => dATP. ATP + dADP <=> ADP + dATP (R01137, EC 2.7.4.6). Catalysed by nucleoside-diphosphate kinase: ndk.
Step 3: New starting compound: GDP => dGDP. dGDP + Thioredoxin disulfide + H2O <=> GDP + Thioredoxin (R02019, EC 1.17.4.1). Catalysed by ribonucleoside-diphosphate reductase alpha chain: MJB10_18315, nrdE; ribonucleoside-diphosphate reductase beta chain: nrdF.
Step 4: dGDP => dGTP. ATP + dGDP <=> ADP + dGTP (R01857, EC 2.7.4.6). Catalysed by nucleoside-diphosphate kinase: ndk.
Step 5: New starting compound: CDP => dCDP. dCDP + Thioredoxin disulfide + H2O <=> Thioredoxin + CDP (R02024, EC 1.17.4.1). Catalysed by ribonucleoside-diphosphate reductase alpha chain: MJB10_18315, nrdE; ribonucleoside-diphosphate reductase beta chain: nrdF.
Step 6: dCDP <=> dCTP. ATP + dCDP <=> ADP + dCTP (R02326, EC 2.7.4.6). Catalysed by nucleoside-diphosphate kinase: ndk.
Step 7: New starting compound: UDP => dUDP. Reaction R02018 (MJB10_18315, nrdE, nrdF), as in step 1 of module M00938.
Step 8: dUDP <=> dUTP. Reaction R02331 (ndk), as in step 2 of module M00938.

## Pyrimidine degradation, uracil => beta-alanine, thymine => 3-aminoisobutanoate (module M00046, partly present)
Step 1: Uracil <=> 5,6-Dihydrouracil. 5,6-Dihydrouracil + NAD+ <=> Uracil + NADH + H+ (R00977, EC 1.3.1.1). Catalysed by dihydropyrimidine dehydrogenase (NAD+) subunit PreA: preA (MJB10_11890).
Step 2: 5,6-Dihydrouracil <=> 3-Ureidopropionate. 5,6-Dihydrouracil + H2O <=> 3-Ureidopropionate (R02269, EC 3.5.2.2). Catalysed by dihydropyrimidinase: hydA (MJB10_11895).
Step 3: 3-Ureidopropionate => beta-Alanine. 3-Ureidopropionate + H2O <=> beta-Alanine + CO2 + Ammonia (R00905, EC 3.5.1.6). Catalysed by beta-ureidopropionase / N-carbamoyl-L-amino-acid hydrolase: MJB10_11880.
Step 4: New starting compound: Thymine <=> (R)-5,6-Dihydrothymine. (R)-5,6-Dihydrothymine + NAD+ <=> Thymine + NADH + H+ (R11026, EC 1.3.1.1). Catalysed by dihydropyrimidine dehydrogenase (NAD+) subunit PreA: preA.
Step 5: (R)-5,6-Dihydrothymine <=> (R)-3-Ureidoisobutyrate. (R)-5,6-Dihydrothymine + H2O <=> (R)-3-Ureidoisobutyrate (R03055, EC 3.5.2.2). Catalysed by dihydropyrimidinase: hydA.
Step 6: (R)-3-Ureidoisobutyrate => (R)-3-Amino-2-methylpropanoate. (R)-3-Ureidoisobutyrate + H2O <=> (R)-3-Amino-2-methylpropanoate + CO2 + Ammonia (R04666, EC 3.5.1.6). Catalysed by beta-ureidopropionase / N-carbamoyl-L-amino-acid hydrolase: MJB10_11880.

## De novo pyrimidine biosynthesis, glutamine (+ PRPP) => UMP (module M00051, partly present)
Step 1: L-Glutamine => Carbamoyl phosphate. 2 ATP + L-Glutamine + HCO3- + H2O <=> 2 ADP + Orthophosphate + L-Glutamate + Carbamoyl phosphate (R00575, EC 6.3.5.5). Catalysed by carbamoyl-phosphate synthase large subunit: carB (MJB10_10370); carbamoyl-phosphate synthase small subunit: carA (MJB10_10365).
Step 2: Carbamoyl phosphate => N-Carbamoyl-L-aspartate. Carbamoyl phosphate + L-Aspartate <=> Orthophosphate + N-Carbamoyl-L-aspartate (R01397, EC 2.1.3.2). Catalysed by aspartate carbamoyltransferase catalytic subunit: MJB10_10355.
Step 3: N-Carbamoyl-L-aspartate <=> (S)-Dihydroorotate. (S)-Dihydroorotate + H2O <=> N-Carbamoyl-L-aspartate (R01993, EC 3.5.2.3). Catalysed by dihydroorotase: MJB10_10360.
Step 4: (S)-Dihydroorotate <=> Orotate. (S)-Dihydroorotate + Quinone <=> Orotate + Hydroquinone (R01868, EC 1.3.5.2). Catalysed by dihydroorotate dehydrogenase: MJB10_18885.
Step 5: Orotate + 5-Phospho-alpha-D-ribose 1-diphosphate <=> Orotidine 5'-phosphate. Orotidine 5'-phosphate + Diphosphate <=> Orotate + 5-Phospho-alpha-D-ribose 1-diphosphate (R01870, EC 2.4.2.10). Catalysed by orotate phosphoribosyltransferase: pyrE (MJB10_10380), pyrE (MJB10_12635).
Step 6: Orotidine 5'-phosphate => UMP. Orotidine 5'-phosphate <=> UMP + CO2 (R00965, EC 4.1.1.23). Catalysed by orotidine-5'-phosphate decarboxylase: pyrF (MJB10_10375).

## Further reactions
  Uracil => UMP. UMP + Diphosphate <=> Uracil + 5-Phospho-alpha-D-ribose 1-diphosphate (R00966, EC 2.4.2.9). Catalysed by uracil phosphoribosyltransferase: upp (MJB10_00255); pyrimidine operon attenuation protein / uracil phosphoribosyltransferase: pyrR (MJB10_10350).
  Uridine => UMP. ATP + Uridine <=> ADP + UMP (R00964, EC 2.7.1.48). Catalysed by uridine kinase: udk (MJB10_13610).
  Uracil <=> Pseudouridine 5'-phosphate. Uracil + D-Ribose 5-phosphate <=> Pseudouridine 5'-phosphate + H2O (R01055, EC 4.2.1.70). Catalysed by pseudouridylate synthase: MJB10_01770.
  Uridine => UMP. UTP + Uridine <=> UDP + UMP (R00967). Catalysed by uridine kinase: udk.
  Uridine => UMP. GTP + Uridine <=> GDP + UMP (R00968, EC 2.7.1.48). Catalysed by uridine kinase: udk.
  Uridine => UMP. ITP + Uridine <=> IDP + UMP (R00970). Catalysed by uridine kinase: udk.
  Uridine <=> Uracil. Uridine + Orthophosphate <=> Uracil + alpha-D-Ribose 1-phosphate (R01876, EC 2.4.2.2, 2.4.2.3). Catalysed by pyrimidine-nucleoside phosphorylase: MJB10_15415; uridine phosphorylase: MJB10_13260; purine/pyrimidine-nucleoside phosphorylase: MJB10_22045.
  Uridine => UMP. dGTP + Uridine <=> dGDP + UMP (R01880). Catalysed by uridine kinase: udk.
  Uridine => UMP. dTTP + Uridine <=> dTDP + UMP (R02097). Catalysed by uridine kinase: udk.
  Uridine => UMP. dCTP + Uridine <=> dCDP + UMP (R02327). Catalysed by uridine kinase: udk.
  Uridine => UMP. dUTP + Uridine <=> dUDP + UMP (R02332). Catalysed by uridine kinase: udk.
  dUMP => dUDP. ATP + dUMP <=> ADP + dUDP (R02098, EC 2.7.4.9). Catalysed by dTMP kinase: tmk.
  dUMP => Deoxyuridine. dUMP + H2O <=> Deoxyuridine + Orthophosphate (R02102, EC 3.1.3.89). Catalysed by 5'-deoxynucleotidase: yfbR (MJB10_19790).
  Deoxyuridine => dUMP. ATP + Deoxyuridine <=> ADP + dUMP (R02099, EC 2.7.1.21). Catalysed by thymidine kinase: MJB10_23005.
  Deoxyuridine <=> Uracil. Deoxyuridine + Orthophosphate <=> Uracil + 2-Deoxy-D-ribose 1-phosphate (R02484, EC 2.4.2.2, 2.4.2.3). Catalysed by pyrimidine-nucleoside phosphorylase: MJB10_15415; uridine phosphorylase: MJB10_13260.
  dTMP => Thymidine. dTMP + H2O <=> Thymidine + Orthophosphate (R01569, EC 3.1.3.89). Catalysed by 5'-deoxynucleotidase: yfbR.
  Thymidine => dTMP. ATP + Thymidine <=> ADP + dTMP (R01567, EC 2.7.1.21). Catalysed by thymidine kinase: MJB10_23005.
  Thymidine <=> Thymine + 2-Deoxy-D-ribose 1-phosphate. Thymidine + Orthophosphate <=> Thymine + 2-Deoxy-D-ribose 1-phosphate (R01570, EC 2.4.2.2). Catalysed by pyrimidine-nucleoside phosphorylase: MJB10_15415; purine/pyrimidine-nucleoside phosphorylase: MJB10_22045.
  dTTP => dTMP. dTTP + H2O <=> dTMP + Diphosphate (R11323, EC 3.6.1.-). Catalysed by nucleoside triphosphate pyrophosphatase: MJB10_06990.
  UTP => UMP. UTP + H2O <=> UMP + Diphosphate (R00662, EC 3.6.1.-). Catalysed by nucleoside triphosphate pyrophosphatase: MJB10_06990.
  CTP => CMP. CTP + H2O <=> CMP + Diphosphate (R00515, EC 3.6.1.-). Catalysed by nucleoside triphosphate pyrophosphatase: MJB10_06990.
  Cytosine <=> Cytidine. Cytidine + Orthophosphate <=> Cytosine + alpha-D-Ribose 1-phosphate (R02296, EC 2.4.2.2). Catalysed by pyrimidine-nucleoside phosphorylase: MJB10_15415; purine/pyrimidine-nucleoside phosphorylase: MJB10_22045.
  Cytidine => CMP. ATP + Cytidine <=> ADP + CMP (R00513, EC 2.7.1.48). Catalysed by uridine kinase: udk.
  Cytidine => CMP. UTP + Cytidine <=> UDP + CMP (R00516). Catalysed by uridine kinase: udk.
  CMP <=> CDP. ATP + CMP <=> ADP + CDP (R00512, EC 2.7.4.25). Catalysed by CMP/dCMP kinase: cmk (MJB10_15160).
  dCMP => dUMP. dCMP + H2O <=> dUMP + Ammonia (R01663, EC 3.5.4.12). Catalysed by dCMP deaminase: MJB10_09700.
  dCMP => Deoxycytidine. dCMP + H2O <=> Deoxycytidine + Orthophosphate (R01664, EC 3.1.3.89). Catalysed by 5'-deoxynucleotidase: yfbR.
  dCMP <=> dCDP. ATP + dCMP <=> ADP + dCDP (R01665, EC 2.7.4.25). Catalysed by CMP/dCMP kinase: cmk.
  2'-Deoxy-5-hydroxymethylcytidine-5'-diphosphate => 2'-Deoxy-5-hydroxymethylcytidine-5'-triphosphate. 2'-Deoxy-5-hydroxymethylcytidine-5'-diphosphate + ATP <=> 2'-Deoxy-5-hydroxymethylcytidine-5'-triphosphate + ADP (R00139, EC 2.7.4.6). Catalysed by nucleoside-diphosphate kinase: ndk.
  Deoxycytidine => Deoxyuridine. Deoxycytidine + H2O <=> Deoxyuridine + Ammonia (R02485, EC 3.5.4.5). Catalysed by cytidine deaminase: cdd (MJB10_09940).
  Cytidine => CMP. GTP + Cytidine <=> GDP + CMP (R00517, EC 2.7.1.48). Catalysed by uridine kinase: udk.
  Cytidine => CMP. dATP + Cytidine <=> dADP + CMP (R01548). Catalysed by uridine kinase: udk.
  Cytidine => Uridine. Cytidine + H2O <=> Uridine + Ammonia (R01878, EC 3.5.4.5). Catalysed by cytidine deaminase: cdd.
  Cytidine => CMP. dGTP + Cytidine <=> dGDP + CMP (R02091). Catalysed by uridine kinase: udk.
  Cytidine => CMP. dCTP + Cytidine <=> dCDP + CMP (R02371). Catalysed by uridine kinase: udk.
  Cytidine => CMP. dUTP + Cytidine <=> dUDP + CMP (R02372). Catalysed by uridine kinase: udk.
  2',3'-Cyclic UMP => 3'-UMP. 2',3'-Cyclic UMP + H2O <=> 3'-UMP (R03538, EC 3.1.4.16). Catalysed by 2',3'-cyclic-nucleotide 2'-phosphodiesterase / 3'-nucleotidase: MJB10_21395; 2',3'-cyclic-nucleotide 2'-phosphodiesterase: MJB10_11700.
  3'-UMP => Uridine. 3'-UMP + H2O <=> Uridine + Orthophosphate (R01877, EC 3.1.3.6). Catalysed by 2',3'-cyclic-nucleotide 2'-phosphodiesterase / 3'-nucleotidase: MJB10_21395.
  2',3'-Cyclic CMP => 3'-CMP. 2',3'-Cyclic CMP + H2O <=> 3'-CMP (R03929, EC 3.1.4.16). Catalysed by 2',3'-cyclic-nucleotide 2'-phosphodiesterase / 3'-nucleotidase: MJB10_21395; 2',3'-cyclic-nucleotide 2'-phosphodiesterase: MJB10_11700.
  3'-CMP => Cytidine. 3'-CMP + H2O <=> Cytidine + Orthophosphate (R02370, EC 3.1.3.6). Catalysed by 2',3'-cyclic-nucleotide 2'-phosphodiesterase / 3'-nucleotidase: MJB10_21395.

## Modules complete in this genome
  Pyrimidine ribonucleotide biosynthesis, UMP => UDP/UTP,CDP/CTP (M00052)
  Deoxyribonucleotide biosynthesis, ADP/GDP/CDP/UDP => dATP/dGTP/dCTP/dUTP (M00053)
  Pyrimidine deoxyribonucleotide biosynthesis, UDP => dTTP (M00938)
